MapMan bin: Cell wall organisation > pectin > rhamnogalacturonan II > biosynthesis
Species: Digitaria exilis
Database: MapMan bin assignment (PLAZA 5.0)
Identifier: 21.3.3.1
Parent bin: Cell wall organisation > pectin > rhamnogalacturonan II
Child terms with annotated genes: Cell wall organisation > pectin > rhamnogalacturonan II > biosynthesis > 1,3-alpha-D-xylosyltransferase (4); Cell wall organisation > pectin > rhamnogalacturonan II > biosynthesis > 2-keto-3-deoxymanno-octulosonic acid (KDO) biosynthesis (6)

Cell wall organisation > pectin > rhamnogalacturonan II > biosynthesis > 1,3-alpha-D-xylosyltransferase (4):
- Dexi1B01G0027660
- Dexi3B01G0026070
- Dexi3A01G0025390
- Dexi1A01G0027860

Cell wall organisation > pectin > rhamnogalacturonan II > biosynthesis > 2-keto-3-deoxymanno-octulosonic acid (KDO) biosynthesis (6):
- Dexi1A01G0004650
- Dexi3B01G0016860
- Dexi1B01G0004560
- Dexi3B01G0005790
- Dexi3A01G0005740
- Dexi3A01G0016540
